Organism: Variovorax paradoxus. Proteins placed by automatic annotation (unreviewed entries).

Sub-pathway: glycolate from 2-phosphoglycolate
Step 1 of 1: phosphoglycolate phosphatase (EC 3.1.3.18). Genes: cbbZC (VPARA_59890, A0A0H2LTB1)
  2-phosphoglycolate + H2O = glycolate + phosphate [RHEA:14369]

Pathway: glycolate biosynthesis (organic acid metabolism) in Variovorax paradoxus.
